Organism: Ceratophyllum demersum
Source: MapMan bin assignment (PLAZA 5.0)

Outer envelope insertion system (4):
CDE04G0411, CDE06G1931, CDE06G2216, CDE07G1191

Outer envelope TOC system (10):
CDE02G2594, CDE02G3149, CDE04G0124, CDE04G0292, CDE05G2499, CDE05G3593, CDE06G2097, CDE06G2446, CDE08G0833, CDE11G0943

Inner envelope TIC system (26):
CDE01G0418, CDE02G0252, CDE02G0517, CDE02G1661, CDE02G2037, CDE02G4201, CDE04G0683, CDE04G1965, CDE04G1977, CDE04G2527, CDE04G3115, CDE04G3388, CDE04G3524, CDE06G1461, CDE07G0033, CDE07G0188, CDE07G0464, CDE07G0490, CDE07G1175, CDE07G1303, CDE07G1427, CDE07G1701, CDE07G1829, CDE08G1275, CDE08G1321,
CDE09G1133

Inner envelope Sec2 post-import insertion system (4):
CDE08G0358, CDE11G0403, CDE04G0111, CDE05G3477

Thylakoid membrane Sec1 system (5):
CDE07G0969, CDE04G1353, CDE04G2079, CDE02G4194, CDE07G0184

Thylakoid membrane Tat system (6):
CDE04G3433, CDE06G2233, CDE07G0253, CDE07G0487, CDE07G0557, CDE09G0642

Thylakoid membrane SRP insertion system (13):
CDE02G1367, CDE02G1701, CDE02G3214, CDE02G3506, CDE02G4799, CDE04G0653, CDE04G3076, CDE05G0273, CDE05G2685, CDE05G2988, CDE07G0063, CDE09G0335, CDE11G0574

MapMan bin: Protein translocation > chloroplast
Identifier: 23.1
Parent bin: Protein translocation
Child terms with annotated genes: Protein translocation > chloroplast > outer envelope insertion system (4); Protein translocation > chloroplast > outer envelope TOC translocation system (10); Protein translocation > chloroplast > inner envelope TIC translocation system (26); Protein translocation > chloroplast > inner envelope Sec2 post-import insertion system (4); Protein translocation > chloroplast > thylakoid membrane Sec1 translocation system (5); Protein translocation > chloroplast > thylakoid membrane Tat translocation system (6); Protein translocation > chloroplast > thylakoid membrane SRP insertion system (13)
